One subsystem of EMBL GEMs Desulfofustis glycolicus DSM 9705, a genome-scale metabolic model of Desulfofustis glycolicus DSM 9705: 124 reactions and 108 genes.
The model file names no subsystems; reactions are grouped by the subsystem or pathway that their identifiers have in BiGG, VMH, KEGG or MetaCyc, so a group may be only a fragment of its pathway.

1. 4-amino-4-deoxychorismate synthase, EC 2.6.1.85
   Chorismate + L-Glutamine => 4-amino-4-deoxychorismate + L-Glutamate  (cytosol)
   Genes: WP_084540734.1

2. 4-aminobenzoate synthase, EC 4.1.3.38
   4-amino-4-deoxychorismate => 4-Aminobenzoate + H+ + Pyruvate  (cytosol)
   Genes: WP_073377549.1 or WP_084540734.1

3. Dihydropteroate synthase, EC 2.5.1.15
   4-Aminobenzoate + 6-hydroxymethyl-dihydropterin pyrophosphate => Dihydropteroate + Diphosphate  (cytosol)
   Genes: WP_073374141.1

4. Dihydrofolate synthase, EC 6.3.2.17
   ATP + Dihydropteroate + L-Glutamate => ADP + 7,8-Dihydrofolate + H+ + Phosphate  (cytosol)
   Genes: WP_073374141.1 or WP_073377930.1

5. Dihydrofolate reductase, EC 1.5.1.3
   7,8-Dihydrofolate + H+ + NADPH <=> NADP+ + 5,6,7,8-Tetrahydrofolate  (cytosol)
   Genes: WP_073375175.1

6. 1-deoxy-D-xylulose 5-phosphate synthase, EC 2.2.1.7
   Glyceraldehyde 3-phosphate + H+ + Pyruvate => CO2 + 1-deoxy-D-xylulose 5-phosphate  (cytosol)
   Genes: WP_073375829.1

7. 1-deoxy-D-xylulose reductoisomerase, EC 1.1.1.267
   1-deoxy-D-xylulose 5-phosphate + H+ + NADPH => 2-C-methyl-D-erythritol 4-phosphate + NADP+  (cytosol)
   Genes: WP_073378325.1

8. 2-C-methyl-D-erythritol 4-phosphate cytidylyltransferase, EC 2.7.7.60
   2-C-methyl-D-erythritol 4-phosphate + CTP + H+ => 4-(cytidine 5'-diphospho)-2-C-methyl-D-erythritol + Diphosphate  (cytosol)

9. 4-(cytidine 5'-diphospho)-2-C-methyl-D-erythritol kinase, EC 2.7.1.148
   4-(cytidine 5'-diphospho)-2-C-methyl-D-erythritol + ATP => 2-phospho-4-(cytidine 5'-diphospho)-2-C-methyl-D-erythritol + ADP + H+  (cytosol)
   Genes: WP_084540595.1

10. 2-C-methyl-D-erythritol 2,4-cyclodiphosphate synthase, EC 4.6.1.12
   2-phospho-4-(cytidine 5'-diphospho)-2-C-methyl-D-erythritol => 2-C-methyl-D-erythritol 2,4-cyclodiphosphate + CMP  (cytosol)
   Genes: WP_073378820.1

11. 2C-methyl-D-erythritol 2,4 cyclodiphosphate dehydratase
   2-C-methyl-D-erythritol 2,4-cyclodiphosphate + NADH => 1-hydroxy-2-methyl-2-(E)-butenyl 4-diphosphate + H2O + NAD+  (cytosol)
   Genes: WP_073378377.1

12. 1-hydroxy-2-methyl-2-(E)-butenyl 4-diphosphate reductase (dmpp), EC 1.17.1.2
   H+ + 1-hydroxy-2-methyl-2-(E)-butenyl 4-diphosphate + NADH => Dimethylallyl diphosphate + H2O + NAD+  (cytosol)
   Genes: WP_073374013.1 or WP_073376026.1

13. Dimethylallyltranstransferase, EC 2.5.1.1
   Dimethylallyl diphosphate + Isopentenyl diphosphate => Geranyl diphosphate + Diphosphate  (cytosol)
   Genes: WP_073375828.1 or WP_073377067.1

14. Geranyltranstransferase, EC 2.5.1.10
   Geranyl diphosphate + Isopentenyl diphosphate => Farnesyl diphosphate + Diphosphate  (cytosol)
   Genes: WP_073375828.1 or WP_073377067.1

15. Heme O synthase, EC 2.5.1.-
   Farnesyl diphosphate + H2O + Protoheme => Heme O + Diphosphate  (cytosol)
   Genes: WP_073377533.1

16. Octaprenyl pyrophosphate synthase, EC 2.5.1.90
   Farnesyl diphosphate + 5 Isopentenyl diphosphate => All-trans-Octaprenyl diphosphate + 5 Diphosphate  (cytosol)
   Genes: WP_073377067.1

17. 1,4-dihydroxy-2-naphthoate octaprenyltransferase, EC 2.5.1.74
   1,4-Dihydroxy-2-naphthoate + H+ + All-trans-Octaprenyl diphosphate => 2-Demethylmenaquinol 8 + CO2 + Diphosphate  (cytosol)
   Genes: WP_073378538.1 and WP_073378540.1

18. S-adenosylmethione:2-demthylmenaquinole methyltransferase (menaquinone 8), EC 2.1.1.163
   2-Demethylmenaquinol 8 + S-Adenosyl-L-methionine => S-Adenosyl-L-homocysteine + H+ + Menaquinol 8  (cytosol)
   Genes: WP_073375545.1

19. Hydroxybenzoate octaprenyltransferase, EC 2.5.1.39
   4-Hydroxybenzoate + All-trans-Octaprenyl diphosphate => 3-Octaprenyl-4-hydroxybenzoate + Diphosphate  (cytosol)

20. Octaprenyl-hydroxybenzoate decarboxylase, EC 4.1.1.98
   3-Octaprenyl-4-hydroxybenzoate + H+ => 2-Octaprenylphenol + CO2  (cytosol)
   Genes: WP_073374637.1 or WP_073378538.1 or (WP_073374637.1 and WP_073378538.1)

21. 2-Octaprenylphenol hydroxylase
   2-Octaprenylphenol + 0.5 O2 => 2-Octaprenyl-6-hydroxyphenol  (cytosol)
   Genes: WP_073374562.1

22. Undecaprenyl diphosphate synthase, EC 2.5.1, 2.5.1.31, 2.5.1.
   Farnesyl diphosphate + 8 Isopentenyl diphosphate => 8 Diphosphate + Undecaprenyl diphosphate  (cytosol)
   Genes: WP_073378322.1

23. 1-hydroxy-2-methyl-2-(E)-butenyl 4-diphosphate reductase (ipdp), EC 1.17.1.2
   H+ + 1-hydroxy-2-methyl-2-(E)-butenyl 4-diphosphate + NADH => H2O + Isopentenyl diphosphate + NAD+  (cytosol)
   Genes: WP_073374013.1 or WP_073376026.1

24. Pyridoxine 5'-phosphate synthase
   1-deoxy-D-xylulose 5-phosphate + NAD+ + O-Phospho-4-hydroxy-L-threonine => CO2 + H+ + 2 H2O + NADH + Pyridoxine 5'-phosphate + Phosphate  (cytosol)
   Genes: WP_073375412.1 and WP_073379009.1

25. Pyridoxine 5'-phosphate oxidase, EC 1.4.3.5
   O2 + Pyridoxine 5'-phosphate => Hydrogen peroxide + Pyridoxal 5'-phosphate  (cytosol)
   Genes: WP_073373466.1 or WP_073376615.1

26. D-alanine transaminase
   D-Alanine + Pyridoxal 5'-phosphate => Pyridoxamine 5'-phosphate + Pyruvate  (cytosol)

27. Pyridoxamine 5'-phosphate oxidase, EC 1.4.3.5
   H2O + O2 + Pyridoxamine 5'-phosphate => Hydrogen peroxide + Ammonium + Pyridoxal 5'-phosphate  (cytosol)
   Genes: WP_073373466.1 or WP_073376615.1

28. Thiazole phosphate synthesis
   ATP + L-Cysteine + 1-deoxy-D-xylulose 5-phosphate + L-Tyrosine => 4-Methyl-5-(2-phosphoethyl)-thiazole + L-Alanine + AMP + CO2 + H+ + H2O + Diphosphate + 4-Hydroxy-benzyl alcohol  (cytosol)

29. Thiamine-phosphate diphosphorylase, EC 2.5.1.3
   2-Methyl-4-amino-5-hydroxymethylpyrimidine diphosphate + 4-Methyl-5-(2-phosphoethyl)-thiazole + H+ => Diphosphate + Thiamin monophosphate  (cytosol)
   Genes: WP_073377411.1 or WP_073377872.1 or WP_073378845.1

30. Thiamine-phosphate kinase, EC 2.7.4.16
   ATP + Thiamin monophosphate => ADP + Thiamine diphosphate  (cytosol)
   Genes: WP_073373950.1

31. Gamma-glutamylcysteine synthetase, EC 6.3.2.2
   ATP + L-Cysteine + L-Glutamate => ADP + Gamma-L-Glutamyl-L-cysteine + H+ + Phosphate  (cytosol)
   Genes: WP_073374479.1 or WP_073375860.1

32. Glutathione synthetase, EC 6.3.2.3
   ATP + Gamma-L-Glutamyl-L-cysteine + Glycine => ADP + Reduced glutathione + H+ + Phosphate  (cytosol)
   Genes: WP_073373043.1

33. Glutathione oxidoreductase, EC 1.8.1.7
   Oxidized glutathione + H+ + NADPH <=> 2 Reduced glutathione + NADP+  (cytosol)
   Genes: WP_073372898.1 or WP_073379032.1

34. Glutamyl-tRNA synthetase, EC 6.1.1.24
   ATP + L-Glutamate + TRNA (Glu) => AMP + L-Glutamyl-tRNA(Glu) + Diphosphate  (cytosol)
   Genes: WP_073375852.1

35. Glutamyl-tRNA reductase, EC 1.2.1.70
   L-Glutamyl-tRNA(Glu) + H+ + NADPH => L-Glutamate 1-semialdehyde + NADP+ + TRNA (Glu)  (cytosol)
   Genes: WP_073374184.1

36. Glutamate-1-semialdehyde aminotransferase, EC 5.4.3.8
   L-Glutamate 1-semialdehyde <=> 5-Amino-4-oxopentanoate  (cytosol)
   Genes: WP_073374618.1

37. Porphobilinogen synthase, EC 4.2.1.24
   2 5-Amino-4-oxopentanoate => H+ + 2 H2O + Porphobilinogen  (cytosol)
   Genes: WP_073375378.1

38. Hydroxymethylbilane synthase, EC 4.3.1.8
   H2O + 4 Porphobilinogen => Hydroxymethylbilane + 4 Ammonium  (cytosol)
   Genes: WP_073375238.1

39. Uroporphyrinogen-III synthase, EC 4.2.1.75
   Hydroxymethylbilane => H2O + Uroporphyrinogen III  (cytosol)
   Genes: WP_073376508.1

40. Uroporphyrinogen methyltransferase, EC 2.1.1.107
   2 S-Adenosyl-L-methionine + Uroporphyrinogen III => 2 S-Adenosyl-L-homocysteine + Dihydrosirohydrochlorin + H+  (cytosol)
   Genes: WP_073376508.1

41. Sirohydrochlorin dehydrogenase (NAD), EC 1.3.1.76
   Dihydrosirohydrochlorin + NAD+ => H+ + NADH + Sirohydrochlorin  (cytosol)
   Genes: WP_073374180.1

42. Sirohydrochlorin ferrochelatase, EC 4.99.1.4
   Fe2+ + Sirohydrochlorin => 3 H+ + Siroheme  (cytosol)
   Genes: WP_073374180.1

43. Uroporphyrinogen decarboxylase (uroporphyrinogen III), EC 4.1.1.37
   4 H+ + Uroporphyrinogen III => 4 CO2 + Coproporphyrinogen III  (cytosol)
   Genes: WP_073377390.1

44. O-Phospho-4-hydroxy-L-threonine:2-oxoglutarate aminotransferase, EC 2.6.1.52
   L-Glutamate + 2-Oxo-3-hydroxy-4-phosphobutanoate <=> 2-Oxoglutarate + O-Phospho-4-hydroxy-L-threonine  (cytosol)
   Genes: WP_073373986.1

45. S-adenosylmethione:2-demethylmenaquinone methyltransferase
   2-Demethylmenaquinone 8 + S-Adenosyl-L-methionine => S-Adenosyl-L-homocysteine + H+ + Menaquinone 8  (cytosol)
   Genes: WP_073375545.1

46. L-aspartate oxidase
   L-Aspartate + Menaquinone 8 => H+ + Iminoaspartate + Menaquinol 8  (cytosol)
   Genes: WP_073376225.1

47. Quinolinate synthase, EC 2.5.1.72
   Dihydroxyacetone phosphate + Iminoaspartate => 2 H2O + Phosphate + Quinolinate  (cytosol)
   Genes: WP_073376552.1

48. Nicotinate-nucleotide diphosphorylase (carboxylating), EC 2.4.2.19
   2 H+ + 5-Phospho-alpha-D-ribose 1-diphosphate + Quinolinate => CO2 + Nicotinate D-ribonucleotide + Diphosphate  (cytosol)
   Genes: WP_073377014.1

49. 4-amino-2-methyl-5-phosphomethylpyrimidine synthetase
   5-amino-1-(5-phospho-D-ribosyl)imidazole + H2O + NAD+ => 4-Amino-2-methyl-5-phosphomethylpyrimidine + 2 Formate + 3 H+ + NADH  (cytosol)
   Genes: WP_073376758.1

50. Phosphomethylpyrimidine kinase, EC 2.7.4.7
   4-Amino-2-methyl-5-phosphomethylpyrimidine + ATP => 2-Methyl-4-amino-5-hydroxymethylpyrimidine diphosphate + ADP  (cytosol)
   Genes: WP_073377872.1

51. Aspartate 1-decarboxylase, EC 4.1.1.15
   L-Aspartate + H+ => Beta-Alanine + CO2  (cytosol)
   Genes: WP_073376667.1

52. Pantothenate synthase, EC 6.3.2.1
   Beta-Alanine + ATP + (R)-Pantoate => AMP + H+ + (R)-Pantothenate + Diphosphate  (cytosol)
   Genes: WP_073376665.1

53. Pantothenate kinase, EC 2.7.1.33
   ATP + (R)-Pantothenate => D-4'-Phosphopantothenate + ADP + H+  (cytosol)
   Genes: WP_073373964.1

54. Phosphopantothenate-cysteine ligase, EC 6.3.2.5
   D-4'-Phosphopantothenate + CTP + L-Cysteine => N-((R)-4-Phosphopantothenoyl)-L-cysteine + CMP + H+ + Diphosphate  (cytosol)
   Genes: WP_073376544.1

55. Phosphopantothenoylcysteine decarboxylase, EC 4.1.1.36
   N-((R)-4-Phosphopantothenoyl)-L-cysteine + H+ => CO2 + Pantetheine 4'-phosphate  (cytosol)
   Genes: WP_073376544.1

56. Pantetheine-phosphate adenylyltransferase, EC 2.7.7.3
   ATP + H+ + Pantetheine 4'-phosphate => Dephospho-CoA + Diphosphate  (cytosol)
   Genes: WP_073375486.1

57. Dephospho-CoA kinase, EC 2.7.1.24
   ATP + Dephospho-CoA => ADP + CoA + H+  (cytosol)
   Genes: WP_073373228.1 or WP_073375842.1

58. L-aspartate oxidase
   L-Aspartate + Ubiquinone-8 => H+ + Iminoaspartate + Ubiquinol-8  (cytosol)
   Genes: WP_073376225.1

59. L-aspartate oxidase, EC 1.5.99
   L-Aspartate + Fumarate => H+ + Iminoaspartate + Succinate  (cytosol)
   Genes: WP_073373663.1 or WP_073376225.1

60. L-aspartate oxidase, EC 1.4.3.16
   L-Aspartate + O2 => H+ + Hydrogen peroxide + Iminoaspartate  (cytosol)
   Genes: WP_073376225.1

61. Biotin synthase, EC 2.8.1.6
   Dethiobiotin + 2 Sulfur <=> Biotin + Hydrogen sulfide  (cytosol)

62. Cobinamide adenyltransferase, EC 2.5.1.17
   ATP + Cobinamide + H+ <=> Adenosyl cobinamide + Inorganic triphosphate  (cytosol)
   Genes: WP_073375264.1 or WP_073376047.1

63. Cob(I)alamin adenosyltransferase, EC 2.5.1.17
   ATP + Cob(I)alamin + H+ <=> Adenosylcobalamin + Inorganic triphosphate  (cytosol)
   Genes: WP_073375264.1 or WP_073376047.1

64. Cobinamide adenyltransferase
   ATP + Cobinamide + H2O => Adenosyl cobinamide + Phosphate + Diphosphate  (cytosol)
   Genes: WP_073376047.1

65. Cob(I)alamin adenosyltransferase, EC 2.5.1.17
   ATP + Cob(I)alamin + H2O => Adenosylcobalamin + Phosphate + Diphosphate  (cytosol)
   Genes: WP_073376047.1

66. Cyclic pyranopterin monophosphate synthase, EC 4.1.99.18
   GTP + H2O => Cyclic pyranopterin monophosphate + Diphosphate  (cytosol)
   Genes: (WP_073374736.1 and WP_073377164.1) or (WP_073377164.1 and WP_073379251.1)

67. Molybdopterin synthase
   Cyclic pyranopterin monophosphate + Cu2+ + 2 MoaD Protein with thiocarboxylate => 5 H+ + 2 MoaD Protein with carboxylate + Molybdopterin  (cytosol)
   Genes: WP_073374740.1 and WP_073378218.1

68. Molybdopterin synthase sulfurylase
   ATP + H+ + MoaD Protein with carboxylate => MoaD Protein with bound AMP + Diphosphate  (cytosol)
   Genes: WP_073375160.1 or WP_084540633.1

69. MoaD sulfuration (nadh, assumed)
   IscS with bound sulfur + MoaD Protein with bound AMP + NADH => AMP + IscS sulfur acceptor protein + MoaD Protein with thiocarboxylate + NAD+  (cytosol)
   Genes: (WP_073376966.1 and WP_073378218.1) or (WP_073378218.1 and WP_073378527.1)

70. ISC Cysteine desulfuration
   L-Cysteine + IscS sulfur acceptor protein => L-Alanine + IscS with bound sulfur  (cytosol)
   Genes: WP_073376966.1 or WP_073378527.1

71. ISC [2Fe-2S] regeneration
   [2Fe-1S] desulfurated iron-sulfur cluster + IscS with bound sulfur + IscU scaffold protein => 4 H+ + IscS sulfur acceptor protein + IscU with bound [2Fe-2S] cluster  (cytosol)
   Genes: (WP_073372983.1 and WP_073376966.1) or (WP_073376966.1 and WP_073378525.1) or (WP_073378525.1 and WP_073378527.1)

72. ISC [2Fe-2S] Synthesis II
   FADH2 + 2 Fe2+ + 2 IscS with bound sulfur + IscU with bound [2Fe-2S] cluster => FAD + 6 H+ + 2 IscS sulfur acceptor protein + IscU with two bound [2Fe-2S] clusters  (cytosol)
   Genes: (WP_073376966.1 and WP_073378525.1) or (WP_073378525.1 and WP_073378527.1)

73. ISC [4Fe-4S] Reduction
   FADH2 + 2 H+ + IscU with two bound [2Fe-2S] clusters => FAD + IscU with bound [4Fe-4S] cluster  (cytosol)
   Genes: WP_073372983.1 or (WP_073376966.1 and WP_073378525.1) or (WP_073378525.1 and WP_073378527.1)

74. ISC [4Fe-4S] Transfer
   4 H+ + IscU with bound [4Fe-4S] cluster => [4Fe-4S] iron-sulfur cluster + IscU scaffold protein  (cytosol)
   Genes: (WP_073372983.1 and WP_073377361.1) or (WP_073376966.1 and WP_073378525.1) or (WP_073378525.1 and WP_073378527.1)

75. Lipoate synthase
   [4Fe-4S] iron-sulfur cluster + 2 S-Adenosyl-L-methionine + H+ + NAD+ + Octanoate (protein bound) => [2Fe-2S] iron-sulfur cluster + 2 5'-Deoxyadenosine + 2 Fe2+ + Lipoate (protein bound) + 2 L-Methionine + NADH  (cytosol)
   Genes: WP_084540563.1

76. Biotin synthase
   [2Fe-2S] iron-sulfur cluster + S-Adenosyl-L-methionine + Dethiobiotin => [2Fe-1S] desulfurated iron-sulfur cluster + Biotin + 5'-Deoxyadenosine + H+ + L-Methionine  (cytosol)

77. 5'-deoxyadenosine nuclosidase
   5'-Deoxyadenosine + H2O => 5'-deoxyribose + Adenine  (cytosol)

78. Ferrochelatase, EC 4.99.1.1
   Fe2+ + Protoporphyrin => 2 H+ + Protoheme  (cytosol)
   Genes: WP_073375751.1

79. ISC [2Fe-2S] Transfer
   4 H+ + IscU with bound [2Fe-2S] cluster => [2Fe-2S] iron-sulfur cluster + IscU scaffold protein  (cytosol)
   Genes: (WP_073372983.1 and WP_073377361.1) or (WP_073376966.1 and WP_073378525.1) or (WP_073378525.1 and WP_073378527.1)

80. Molybdopterin adenylyltransferase, EC 2.7.7.75
   ATP + H+ + Molybdopterin => Adenylated molybdopterin + Diphosphate  (cytosol)
   Genes: WP_073373845.1

81. Bis-molybdenum cofactor synthase
   Molybdenum cofactor + Adenylated molybdopterin => AMP + Bis-molybdenum cofactor + Cu2+  (cytosol)
   Genes: WP_073374738.1 or WP_084540752.1

82. Bis-molybdopterin guanine dinucleotide synthase (single GDP)
   Bis-molybdenum cofactor + GTP + H+ => Bis-molybdopterin mono-guanine dinucleotide + Diphosphate  (cytosol)
   Genes: WP_073377095.1 or WP_073377096.1

83. Bis-molybdopterin guanine dinucleotide synthase
   Bis-molybdopterin mono-guanine dinucleotide + GTP + H+ => Bis-molybdopterin guanine dinucleotide + Diphosphate  (cytosol)
   Genes: WP_073377095.1 or WP_073377096.1

84. Molybdenum cofactor synthase
   2 H+ + Molybdate + Adenylated molybdopterin => AMP + Cu2+ + H2O + Molybdenum cofactor  (cytosol)
   Genes: WP_073374738.1 or WP_084540752.1

85. 3,4-Dihydroxy-2-butanone-4-phosphate synthase, EC 4.1.99.12
   D-Ribulose 5-phosphate => 3,4-dihydroxy-2-butanone 4-phosphate + Formate + H+  (cytosol)
   Genes: WP_073375782.1

86. Riboflavin synthase, EC 2.5.1.78
   4-(1-D-Ribitylamino)-5-aminouracil + 3,4-dihydroxy-2-butanone 4-phosphate => 6,7-Dimethyl-8-(1-D-ribityl)lumazine + 2 H2O + Phosphate  (cytosol)
   Genes: WP_073375784.1 or (WP_073375781.1 and WP_073375784.1)

87. Riboflavin synthase, EC 2.5.1.9
   2 6,7-Dimethyl-8-(1-D-ribityl)lumazine => 4-(1-D-Ribitylamino)-5-aminouracil + Riboflavin  (cytosol)
   Genes: WP_073375781.1 or (WP_073375781.1 and WP_073375784.1)

88. Riboflavin kinase, EC 2.7.1.26
   ATP + Riboflavin => ADP + FMN + H+  (cytosol)
   Genes: WP_073375773.1

89. FMN adenylyltransferase, EC 2.7.7.2
   ATP + FMN + H+ => FAD + Diphosphate  (cytosol)
   Genes: WP_073375773.1

90. FMN reductase, EC 1.5.1.42
   FMN + H+ + NADH => Reduced FMN + NAD+  (cytosol)
   Genes: WP_073373536.1

91. 2,3-dihydroxybenzoylserine hydrolase
   2,3-dihydroxybenzoylserine + H2O => 2,3-Dihydroxybenzoate + L-Serine  (cytosol)

92. 2,3-dihydroxybenzoate adenylate synthase, EC 2.7.7.58
   2,3-Dihydroxybenzoate + ATP + H+ => (2,3-Dihydroxybenzoyl)adenylate + Diphosphate  (cytosol)

93. Enterochelin synthase
   3 (2,3-Dihydroxybenzoyl)adenylate + 3 L-seryl-AMP => 6 AMP + Enterochelin + 9 H+  (cytosol)

94. (L-seryl)adenylate synthase
   ATP + H+ + L-Serine <=> Diphosphate + L-seryl-AMP  (cytosol)
   Genes: WP_073378387.1

95. Erythrose 4-phosphate dehydrogenase, EC 1.2.1.72
   D-Erythrose 4-phosphate + H2O + NAD+ <=> 4-Phospho-D-erythronate + 2 H+ + NADH  (cytosol)
   Genes: WP_073374647.1 or WP_073377049.1

96. Erythronate 4-phosphate (4per) dehydrogenase, EC 1.1.1.290
   4-Phospho-D-erythronate + NAD+ <=> H+ + NADH + 2-Oxo-3-hydroxy-4-phosphobutanoate  (cytosol)

97. GDP diphosphokinase, EC 2.7.6.5
   ATP + GDP => AMP + H+ + Guanosine 3',5'-bis(diphosphate)  (cytosol)
   Genes: WP_073378334.1

98. Guanosine-3',5'-bis(diphosphate) 3'-diphosphatase, EC 3.1.7.2
   H2O + Guanosine 3',5'-bis(diphosphate) => GDP + Diphosphate  (cytosol)
   Genes: WP_073376601.1

99. Glutathione hydralase (periplasmic), EC 3.4.19, 3.4.19.13
   Reduced glutathione + H2O => Cys-Gly + L-Glutamate  (periplasm)
   Genes: WP_073375860.1

100. GTP cyclohydrolase I, EC 3.5.4.16
   GTP + H2O => 2-Amino-4-hydroxy-6-(erythro-1,2,3-trihydroxypropyl)dihydropteridine triphosphate + Formate + H+  (cytosol)
   Genes: WP_073378196.1

101. Dihydroneopterin triphosphate pyrophosphatase, EC 3.6.1.67
   2-Amino-4-hydroxy-6-(erythro-1,2,3-trihydroxypropyl)dihydropteridine triphosphate + H2O => Dihydroneopterin monophosphate + H+ + Diphosphate  (cytosol)
   Genes: WP_073372805.1 or WP_073376983.1 or WP_073378051.1

102. Dihydroneopterin monophosphate dephosphorylase, EC 3.6.1.-
   Dihydroneopterin monophosphate + H2O => Dihydroneopterin + Phosphate  (cytosol)
   Genes: WP_073378051.1

103. Dihydroneopterin aldolase reversible, EC 4.1.2.25
   Dihydroneopterin <=> 6-hydroxymethyl dihydropterin + Glycolaldehyde  (cytosol)
   Genes: WP_073378448.1

104. 6-hydroxymethyl-dihydropterin pyrophosphokinase, EC 2.7.6.3
   6-hydroxymethyl dihydropterin + ATP => 6-hydroxymethyl-dihydropterin pyrophosphate + AMP + H+  (cytosol)
   Genes: WP_073378444.1

105. GTP cyclohydrolase II (25drapp), EC 3.5.4.25
   GTP + 3 H2O => 2,5-Diamino-6-(ribosylamino)-4-(3H)-pyrimidinone 5'-phosphate + Formate + 2 H+ + Diphosphate  (cytosol)
   Genes: WP_073375782.1

106. Diaminohydroxyphosphoribosylaminopryrimidine deaminase (25drapp), EC 3.5.4.26
   2,5-Diamino-6-(ribosylamino)-4-(3H)-pyrimidinone 5'-phosphate + H+ + H2O => 5-Amino-6-(5'-phosphoribosylamino)uracil + Ammonium  (cytosol)
   Genes: WP_084540579.1

107. 5-amino-6-(5-phosphoribosylamino)uracil reductase, EC 1.1.1.193
   5-Amino-6-(5'-phosphoribosylamino)uracil + H+ + NADPH => 5-Amino-6-(5'-phosphoribitylamino)uracil + NADP+  (cytosol)
   Genes: WP_084540579.1

108. Pyrimidine phosphatase, EC 3.1.3.-
   5-Amino-6-(5'-phosphoribitylamino)uracil + H2O => 4-(1-D-Ribitylamino)-5-aminouracil + Phosphate  (cytosol)

109. GTP diphosphokinase, EC 2.7.6.5
   ATP + GTP => AMP + Guanosine 3'-diphosphate 5'-triphosphate + H+  (cytosol)
   Genes: WP_073374112.1 or WP_073378334.1

110. Guanosine 3'-diphosphate 5'-triphosphate 3'-diphosphatase, EC 3.1.7.2
   Guanosine 3'-diphosphate 5'-triphosphate + H2O => GTP + Diphosphate  (cytosol)
   Genes: WP_073376601.1

111. Hydroxyethylthiazole kinase, EC 2.7.1.50
   4-Methyl-5-(2-hydroxyethyl)-thiazole + ATP => 4-Methyl-5-(2-phosphoethyl)-thiazole + ADP + H+  (cytosol)
   Genes: WP_073377413.1

112. Hydroxymethylpyrimidine kinase (ATP), EC 2.7.1.49
   4-Amino-5-hydroxymethyl-2-methylpyrimidine + ATP => 4-Amino-2-methyl-5-phosphomethylpyrimidine + ADP + H+  (cytosol)
   Genes: WP_073377872.1

113. Lipoyl(octanoyl) transferase
   H+ + Octanoyl-ACP (n-C8:0ACP) => Acyl carrier protein + Octanoate (protein bound)  (cytosol)

114. 3-methyl-2-oxobutanoate hydroxymethyltransferase, EC 2.1.2.11
   3-Methyl-2-oxobutanoate + H2O + 5,10-Methylenetetrahydrofolate => 2-Dehydropantoate + 5,6,7,8-Tetrahydrofolate  (cytosol)
   Genes: WP_073373103.1 or WP_084540586.1

115. 2-dehydropantoate 2-reductase, EC 1.1.1.169
   2-Dehydropantoate + H+ + NADPH => NADP+ + (R)-Pantoate  (cytosol)
   Genes: WP_073373914.1 or WP_073374486.1 or WP_073375959.1

116. NAD diphosphatase, EC 3.6.1.9
   H2O + NAD+ => AMP + 2 H+ + NMN  (cytosol)
   Genes: WP_073373039.1 or WP_084540740.1

117. NMN nucleosidase, EC 3.2.2.14
   H2O + NMN => H+ + Nicotinamide + Alpha-D-Ribose 5-phosphate  (cytosol)

118. Nicotinamidase, EC 3.5.1.19
   H2O + Nicotinamide => Nicotinate + Ammonium  (cytosol)
   Genes: WP_073375990.1 or WP_073379051.1

119. Nicotinic acid mononucleotide pyrophosphorylase, EC 6.3.4.21
   ATP + H2O + Nicotinate + 5-Phospho-alpha-D-ribose 1-diphosphate => ADP + Nicotinate D-ribonucleotide + Phosphate + Diphosphate  (cytosol)
   Genes: WP_073375988.1

120. NAD kinase, EC 2.7.1.23
   ATP + NAD+ => ADP + H+ + NADP+  (cytosol)
   Genes: WP_073378517.1

121. NAD nucleosidase, EC 3.5.1.-
   H2O + NAD+ => ADPribose + H+ + Nicotinamide  (cytosol)

122. NAD synthase (nh3), EC 6.3.1.5
   ATP + Deamino-NAD+ + Ammonium => AMP + H+ + NAD+ + Diphosphate  (cytosol)
   Genes: WP_073375933.1

123. Protoporphyrinogen oxidase (aerobic), EC 1.3.3.4
   1.5 O2 + Protoporphyrinogen IX => 3 H2O + Protoporphyrin  (cytosol)
   Genes: WP_084540593.1

124. Ribosylnicotinamide kinase, EC 2.7.1.22
   ATP + N Ribosylnicotinamide C11H15N2O5 => ADP + H+ + NMN  (cytosol)

Genes: WP_073377549.1, WP_084540734.1, WP_073375545.1, WP_073376758.1, WP_084540579.1, WP_073376667.1, WP_073376225.1, WP_073373663.1, WP_073374738.1, WP_084540752.1, WP_073377095.1, WP_073377096.1, WP_073375264.1, WP_073376047.1, WP_084540595.1, WP_073374736.1, WP_073377164.1, WP_073379251.1, WP_073375782.1, WP_073375175.1, WP_073374141.1, WP_073377930.1, WP_073378538.1, WP_073378540.1, WP_073378448.1, WP_073375828.1, WP_073377067.1, WP_073374013.1, WP_073376026.1, WP_073378051.1, WP_073372805.1, WP_073376983.1, WP_073373228.1, WP_073375842.1, WP_073373914.1, WP_073374486.1, WP_073375959.1, WP_073378325.1, WP_073375829.1, WP_073374647.1, WP_073377049.1, WP_073375751.1, WP_073375773.1, WP_073373536.1, WP_073374618.1, WP_073378334.1, WP_073376601.1, WP_073374479.1, WP_073375860.1, WP_073374184.1, WP_073375852.1, WP_073372898.1, WP_073379032.1, WP_073373043.1, WP_073378196.1, WP_073374112.1, WP_073377533.1, WP_073377413.1, WP_073375238.1, WP_073377872.1, WP_073378444.1, WP_073372983.1, WP_073376966.1, WP_073378525.1, WP_073378527.1, WP_073377361.1, WP_084540563.1, WP_073378377.1, WP_073378820.1, WP_073378218.1, WP_073373103.1, WP_084540586.1, WP_073373845.1, WP_073374740.1, WP_073375160.1, WP_084540633.1, WP_073373039.1, WP_084540740.1, WP_073378517.1, WP_073375933.1, WP_073375988.1, WP_073375990.1, WP_073379051.1, WP_073377014.1, WP_073373986.1, WP_073374637.1, WP_073374562.1, WP_073376665.1, WP_073373466.1, WP_073376615.1, WP_073375412.1, WP_073379009.1, WP_073373964.1, WP_073375378.1, WP_073376544.1, WP_084540593.1, WP_073375486.1, WP_073376552.1, WP_073375784.1, WP_073375781.1, WP_073378387.1, WP_073374180.1, WP_073373950.1, WP_073377411.1, WP_073378845.1, WP_073378322.1, WP_073376508.1, WP_073377390.1

Subsystem: Cofactor and Prosthetic Group Biosynthesis